Carbohydrate-active enzymes of one genome, by CAZy family (locus or protein name [GenBank protein]).
Glycoside Hydrolases (GH) in 31 proteins; GlycosylTransferases (GT) in 42 proteins; Polysaccharide Lyases (PL) in 1 proteins; Carbohydrate Esterases (CE) in 2 proteins; Carbohydrate-Binding Modules (CBM) in 6 proteins

GH1
  AKI39_12335 [AOB31308.1]
GH3
  AKI39_08350 [AOB33534.1]
  AKI39_08215 [AOB30681.1]
GH13
  AKI39_14735 [AOB31674.1]
  AKI39_14725 [AOB33749.1]
  AKI39_14710 [AOB31671.1]
GH15
  AKI39_18365 [AOB32261.1]
GH23
  AKI39_20180 [AOB32553.1]
  AKI39_04250 [AOB30067.1]
  AKI39_23335 [AOB33055.1]
GH23+CBM50+CBM50
  AKI39_03520 [AOB29955.1]
GH31
  AKI39_19505 [AOB32440.1]
GH77
  AKI39_14730 [AOB33750.1]
GH88
  AKI39_21575 [AOB33927.1]
GH102
  AKI39_22880 [AOB32977.1]
GH103
  AKI39_17090 [AOB32052.1]
  AKI39_09850 [AOB33585.1]
GH133
  AKI39_08310 [AOB30697.1]
GH186
  AKI39_18430 (MdoD) [AOB32272.1]
  AKI39_22855 [AOB33966.1]
GHnc
  AKI39_17700 [AOB33824.1]
  AKI39_23320 [AOB33978.1]
  AKI39_14025 [AOB31566.1]
  AKI39_01460 [AOB29631.1]
GHnc+GH13
  AKI39_14705 [AOB31670.1]
GT2
  AKI39_03735 [AOB29987.1]
  AKI39_07320 [AOB30541.1]
  AKI39_23550 [AOB33088.1]
  AKI39_16220 [AOB31917.1]
  AKI39_23655 [AOB33986.1]
  AKI39_09495 [AOB30879.1]
  AKI39_22860 [AOB32974.1]
  AKI39_23685 [AOB33108.1]
  AKI39_20225 [AOB32561.1]
  AKI39_07335 [AOB30543.1]
GT4
  AKI39_00330 [AOB29444.1]
  AKI39_12250 [AOB33668.1]
  AKI39_20235 [AOB32562.1]
  AKI39_16215 [AOB31916.1]
  AKI39_07325 [AOB30542.1]
  AKI39_20200 [AOB32556.1]
  AKI39_16230 [AOB31919.1]
  AKI39_19210 [AOB32394.1]
  AKI39_07310 [AOB30539.1]
  AKI39_23370 [AOB33061.1]
GT4+GT2
  AKI39_23605 [AOB33985.1]
GT9
  AKI39_20215 [AOB32559.1]
  AKI39_16195 [AOB33783.1]
  AKI39_23595 (fragment) [AOB33096.1]
GT19
  AKI39_10815 [AOB31085.1]
GT20
  AKI39_08300 [AOB30695.1]
GT28
  AKI39_19640 (fragment) [AOB32462.1]
GT30
  AKI39_23590 [AOB33095.1]
GT35
  AKI39_01770 [AOB33321.1]
GT41+GT2
  AKI39_10420 [AOB33601.1]
GT51
  AKI39_02785 [AOB29841.1]
  AKI39_09400 [AOB30864.1]
  AKI39_15600 [AOB33768.1]
  AKI39_24235 [AOB33193.1]
GT73
  AKI39_16080 [AOB33781.1]
GT84+GH189+GH94
  AKI39_01845 [AOB29689.1]
GT104
  AKI39_07510 [AOB33507.1]
GT119
  AKI39_19645 [AOB32463.1]
  AKI39_22095 [AOB32857.1]
GT121
  AKI39_01800 [AOB29683.1]
PL1
  AKI39_19175 [AOB32391.1]
CE4
  AKI39_00295 [AOB29439.1]
CE11
  AKI39_19610 [AOB32458.1]
CBM48+GH13
  AKI39_06415 [AOB30412.1]
  AKI39_14720 [AOB31673.1]
CBM50
  AKI39_08275 [AOB33530.1]
  AKI39_14470 [AOB31634.1]
CBMnc+GH13
  AKI39_14715 [AOB31672.1]

Name of this entry: Bordetella sp. H567.